Organism: Mus musculus (translated from human by orthology)
Evidence: text mining, prediction, high-throughput screens or automatic expansion of pathway diagrams; not curated as such by hand

Text-mined or predicted regulation:
1. Transcription factors without a cited paper, each regulates transcription of [this gene product]: Cbx2, Cebpg, Clock, Elf3, Esr2, Esrra, Etv6, Fosl2, Foxm1, Grhl2, Mbd3, Mnt, Myc, Ncoa1, Ncoa2, Ncoa3, Nr3c1, Pgr, Prdm1, Six2, Snai2, Tcf7l2, Terf2, Tp63, Zfp217, Znf143 [ReMap, DoRothEA confidence D]; Cebpa, Ctcf, Egr1, Epas1, Fos, Foxp1, Gata2, Mitf, Prdm14, Stat1, Znf263 [PAZAR, DoRothEA confidence D]; Esr1, Gata3, Tfap2c, Tp53 [PAZAR, ReMap, DoRothEA confidence B]; Foxa1 [JASPAR, PAZAR, DoRothEA confidence C]; Rfx5 [HOCOMOCO, ReMap, DoRothEA confidence C]; Sox2 [ARACNe-GTEx, PAZAR, DoRothEA confidence D]

Target: Marchf10
Identifier: E9PX79